Pathway: Fatty acid biosynthesis - Treponema socranskii subsp. buccale
KEGG pathway tsk00061
Organism: Treponema socranskii subsp. buccale (Prokaryotes > Bacteria > Spirochaetota > Treponema)
The steps and any description are KEGG's general ones. This genome's genes are matched to them by orthology.
Class: Metabolism > Lipid metabolism

[Fatty acid biosynthesis, elongation (module M00083, complete in this genome)]
(1) Acetyl-[acyl-carrier protein] + Malonyl-[acyl-carrier protein] => Acetoacetyl-[acp]. Acetyl-[acyl-carrier protein] + Malonyl-[acyl-carrier protein] <=> Acetoacetyl-[acp] + CO2 + Acyl-carrier protein (R04355, EC 2.3.1.179, 2.3.1.41). Catalysed by 3-oxoacyl-[acyl-carrier-protein] synthase I: HRI97_11720; 3-oxoacyl-[acyl-carrier-protein] synthase II: fabF (HRI97_01110), fabF (HRI97_08205), HRI97_11705.
(2) Acetoacetyl-[acp] <=> (3R)-3-Hydroxybutanoyl-[acyl-carrier protein]. (3R)-3-Hydroxybutanoyl-[acyl-carrier protein] + NADP+ <=> Acetoacetyl-[acp] + NADPH + H+ (R04533, EC 1.1.1.100). Catalysed by 3-oxoacyl-[acyl-carrier protein] reductase: fabG (HRI97_11710).
(3) (3R)-3-Hydroxybutanoyl-[acyl-carrier protein] <=> But-2-enoyl-[acyl-carrier protein]. (3R)-3-Hydroxybutanoyl-[acyl-carrier protein] <=> But-2-enoyl-[acyl-carrier protein] + H2O (R04428, EC 4.2.1.59). Catalysed by 3-hydroxyacyl-[acyl-carrier-protein] dehydratase: fabZ (HRI97_01115).
(4) But-2-enoyl-[acyl-carrier protein] <=> Butyryl-[acp]. Butyryl-[acp] + NAD+ <=> But-2-enoyl-[acyl-carrier protein] + NADH + H+ (R04429, EC 1.3.1.9). Catalysed by enoyl-[acyl-carrier protein] reductase / trans-2-enoyl-CoA reductase (NAD+): HRI97_08200.
(5) Butyryl-[acp] + Malonyl-[acyl-carrier protein] => 3-Oxohexanoyl-[acp]. Butyryl-[acp] + Malonyl-[acyl-carrier protein] <=> 3-Oxohexanoyl-[acp] + CO2 + Acyl-carrier protein (R04952, EC 2.3.1.179, 2.3.1.41). Catalysed by 3-oxoacyl-[acyl-carrier-protein] synthase I: HRI97_11720; 3-oxoacyl-[acyl-carrier-protein] synthase II: fabF, HRI97_11705.
(6) 3-Oxohexanoyl-[acp] <=> (3R)-3-Hydroxyhexanoyl-[acyl-carrier protein]. (3R)-3-Hydroxyhexanoyl-[acyl-carrier protein] + NADP+ <=> 3-Oxohexanoyl-[acp] + NADPH + H+ (R04953, EC 1.1.1.100). Catalysed by 3-oxoacyl-[acyl-carrier protein] reductase: fabG.
(7) (3R)-3-Hydroxyhexanoyl-[acyl-carrier protein] <=> trans-Hex-2-enoyl-[acp]. (3R)-3-Hydroxyhexanoyl-[acyl-carrier protein] <=> trans-Hex-2-enoyl-[acp] + H2O (R04954, EC 4.2.1.59). Catalysed by 3-hydroxyacyl-[acyl-carrier-protein] dehydratase: fabZ.
(8) trans-Hex-2-enoyl-[acp] <=> Hexanoyl-[acp]. Hexanoyl-[acp] + NAD+ <=> trans-Hex-2-enoyl-[acp] + NADH + H+ (R04955, EC 1.3.1.9). Catalysed by enoyl-[acyl-carrier protein] reductase / trans-2-enoyl-CoA reductase (NAD+): HRI97_08200.
(9) Hexanoyl-[acp] + Malonyl-[acyl-carrier protein] => 3-Oxooctanoyl-[acp]. Hexanoyl-[acp] + Malonyl-[acyl-carrier protein] <=> 3-Oxooctanoyl-[acp] + CO2 + Acyl-carrier protein (R04957, EC 2.3.1.179, 2.3.1.41). Catalysed by 3-oxoacyl-[acyl-carrier-protein] synthase I: HRI97_11720; 3-oxoacyl-[acyl-carrier-protein] synthase II: fabF, HRI97_11705.
(10) 3-Oxooctanoyl-[acp] <=> (3R)-3-Hydroxyoctanoyl-[acyl-carrier protein]. (3R)-3-Hydroxyoctanoyl-[acyl-carrier protein] + NADP+ <=> 3-Oxooctanoyl-[acp] + NADPH + H+ (R04536, EC 1.1.1.100). Catalysed by 3-oxoacyl-[acyl-carrier protein] reductase: fabG.
(11) (3R)-3-Hydroxyoctanoyl-[acyl-carrier protein] <=> trans-Oct-2-enoyl-[acp]. (3R)-3-Hydroxyoctanoyl-[acyl-carrier protein] <=> trans-Oct-2-enoyl-[acp] + H2O (R04537, EC 4.2.1.59). Catalysed by 3-hydroxyacyl-[acyl-carrier-protein] dehydratase: fabZ.
(12) trans-Oct-2-enoyl-[acp] <=> Octanoyl-[acp]. Octanoyl-[acp] + NAD+ <=> trans-Oct-2-enoyl-[acp] + NADH + H+ (R04958, EC 1.3.1.9). Catalysed by enoyl-[acyl-carrier protein] reductase / trans-2-enoyl-CoA reductase (NAD+): HRI97_08200.
(13) Octanoyl-[acp] + Malonyl-[acyl-carrier protein] => 3-Oxodecanoyl-[acp]. Octanoyl-[acp] + Malonyl-[acyl-carrier protein] <=> 3-Oxodecanoyl-[acp] + CO2 + Acyl-carrier protein (R04960, EC 2.3.1.179, 2.3.1.41). Catalysed by 3-oxoacyl-[acyl-carrier-protein] synthase I: HRI97_11720; 3-oxoacyl-[acyl-carrier-protein] synthase II: fabF, HRI97_11705.
(14) 3-Oxodecanoyl-[acp] <=> (3R)-3-Hydroxydecanoyl-[acyl-carrier protein]. (3R)-3-Hydroxydecanoyl-[acyl-carrier protein] + NADP+ <=> 3-Oxodecanoyl-[acp] + NADPH (R04534, EC 1.1.1.100). Catalysed by 3-oxoacyl-[acyl-carrier protein] reductase: fabG.
(15) (3R)-3-Hydroxydecanoyl-[acyl-carrier protein] <=> trans-Dec-2-enoyl-[acp]. (3R)-3-Hydroxydecanoyl-[acyl-carrier protein] <=> trans-Dec-2-enoyl-[acp] + H2O (R04535, EC 4.2.1.59). Catalysed by 3-hydroxyacyl-[acyl-carrier-protein] dehydratase: fabZ.
(16) trans-Dec-2-enoyl-[acp] <=> Decanoyl-[acp]. Decanoyl-[acp] + NAD+ <=> trans-Dec-2-enoyl-[acp] + NADH + H+ (R04961, EC 1.3.1.9). Catalysed by enoyl-[acyl-carrier protein] reductase / trans-2-enoyl-CoA reductase (NAD+): HRI97_08200.
(17) Decanoyl-[acp] + Malonyl-[acyl-carrier protein] => 3-Oxododecanoyl-[acp]. Decanoyl-[acp] + Malonyl-[acyl-carrier protein] <=> 3-Oxododecanoyl-[acp] + CO2 + Acyl-carrier protein (R04963, EC 2.3.1.179, 2.3.1.41). Catalysed by 3-oxoacyl-[acyl-carrier-protein] synthase I: HRI97_11720; 3-oxoacyl-[acyl-carrier-protein] synthase II: fabF, HRI97_11705.
(18) 3-Oxododecanoyl-[acp] <=> (3R)-3-Hydroxydodecanoyl-[acyl-carrier protein]. (3R)-3-Hydroxydodecanoyl-[acyl-carrier protein] + NADP+ <=> 3-Oxododecanoyl-[acp] + NADPH + H+ (R04964, EC 1.1.1.100). Catalysed by 3-oxoacyl-[acyl-carrier protein] reductase: fabG.
(19) (3R)-3-Hydroxydodecanoyl-[acyl-carrier protein] <=> trans-Dodec-2-enoyl-[acp]. (3R)-3-Hydroxydodecanoyl-[acyl-carrier protein] <=> trans-Dodec-2-enoyl-[acp] + H2O (R04965, EC 4.2.1.59). Catalysed by 3-hydroxyacyl-[acyl-carrier-protein] dehydratase: fabZ.
(20) trans-Dodec-2-enoyl-[acp] <=> Dodecanoyl-[acyl-carrier protein]. Dodecanoyl-[acyl-carrier protein] + NAD+ <=> trans-Dodec-2-enoyl-[acp] + NADH + H+ (R04724, EC 1.3.1.9). Catalysed by enoyl-[acyl-carrier protein] reductase / trans-2-enoyl-CoA reductase (NAD+): HRI97_08200.
(21) Dodecanoyl-[acyl-carrier protein] + Malonyl-[acyl-carrier protein] => 3-Oxotetradecanoyl-[acp]. Dodecanoyl-[acyl-carrier protein] + Malonyl-[acyl-carrier protein] <=> 3-Oxotetradecanoyl-[acp] + CO2 + Acyl-carrier protein (R04726, EC 2.3.1.179, 2.3.1.41). Catalysed by 3-oxoacyl-[acyl-carrier-protein] synthase I: HRI97_11720; 3-oxoacyl-[acyl-carrier-protein] synthase II: fabF, HRI97_11705.
(22) 3-Oxotetradecanoyl-[acp] <=> (3R)-3-Hydroxytetradecanoyl-[acyl-carrier protein]. (3R)-3-Hydroxytetradecanoyl-[acyl-carrier protein] + NADP+ <=> 3-Oxotetradecanoyl-[acp] + NADPH + H+ (R04566, EC 1.1.1.100). Catalysed by 3-oxoacyl-[acyl-carrier protein] reductase: fabG.
(23) (3R)-3-Hydroxytetradecanoyl-[acyl-carrier protein] <=> trans-Tetradec-2-enoyl-[acp]. (3R)-3-Hydroxytetradecanoyl-[acyl-carrier protein] <=> trans-Tetradec-2-enoyl-[acp] + H2O (R04568, EC 4.2.1.59). Catalysed by 3-hydroxyacyl-[acyl-carrier-protein] dehydratase: fabZ.
(24) trans-Tetradec-2-enoyl-[acp] <=> Tetradecanoyl-[acp]. Tetradecanoyl-[acp] + NAD+ <=> trans-Tetradec-2-enoyl-[acp] + NADH + H+ (R04966, EC 1.3.1.9). Catalysed by enoyl-[acyl-carrier protein] reductase / trans-2-enoyl-CoA reductase (NAD+): HRI97_08200.
(25) Tetradecanoyl-[acp] + Malonyl-[acyl-carrier protein] => 3-Oxohexadecanoyl-[acp]. Tetradecanoyl-[acp] + Malonyl-[acyl-carrier protein] <=> 3-Oxohexadecanoyl-[acp] + CO2 + Acyl-carrier protein (R04968, EC 2.3.1.179, 2.3.1.41). Catalysed by 3-oxoacyl-[acyl-carrier-protein] synthase I: HRI97_11720; 3-oxoacyl-[acyl-carrier-protein] synthase II: fabF, HRI97_11705.
(26) 3-Oxohexadecanoyl-[acp] <=> (3R)-3-Hydroxypalmitoyl-[acyl-carrier protein]. (3R)-3-Hydroxypalmitoyl-[acyl-carrier protein] + NADP+ <=> 3-Oxohexadecanoyl-[acp] + NADPH + H+ (R04543, EC 1.1.1.100). Catalysed by 3-oxoacyl-[acyl-carrier protein] reductase: fabG.
(27) (3R)-3-Hydroxypalmitoyl-[acyl-carrier protein] <=> trans-Hexadec-2-enoyl-[acp]. (3R)-3-Hydroxypalmitoyl-[acyl-carrier protein] <=> trans-Hexadec-2-enoyl-[acp] + H2O (R04544, EC 4.2.1.59). Catalysed by 3-hydroxyacyl-[acyl-carrier-protein] dehydratase: fabZ.
(28) trans-Hexadec-2-enoyl-[acp] <=> Hexadecanoyl-[acp]. Hexadecanoyl-[acp] + NAD+ <=> trans-Hexadec-2-enoyl-[acp] + NADH + H+ (R04969, EC 1.3.1.9). Catalysed by enoyl-[acyl-carrier protein] reductase / trans-2-enoyl-CoA reductase (NAD+): HRI97_08200.

[Further reactions]
Malonyl-CoA => Malonyl-[acyl-carrier protein]. Malonyl-CoA + Acyl-carrier protein <=> CoA + Malonyl-[acyl-carrier protein] (R01626, EC 2.3.1.39). Catalysed by [acyl-carrier-protein] S-malonyltransferase: HRI97_01100.
Hexadecanoic acid => Palmitoyl-CoA. ATP + Hexadecanoic acid + CoA <=> AMP + Palmitoyl-CoA + Diphosphate (R01280, EC 6.2.1.3). Catalysed by long-chain-fatty-acid---CoA ligase: HRI97_02405, HRI97_04530, HRI97_11520.
Acyl-[acyl-carrier protein] + Malonyl-[acyl-carrier protein] => 3-Oxoacyl-[acyl-carrier protein]. Acyl-[acyl-carrier protein] + Malonyl-[acyl-carrier protein] <=> 3-Oxoacyl-[acyl-carrier protein] + CO2 + Acyl-carrier protein (R02768, EC 2.3.1.179, 2.3.1.41). Catalysed by 3-oxoacyl-[acyl-carrier-protein] synthase I: HRI97_11720; 3-oxoacyl-[acyl-carrier-protein] synthase II: fabF, HRI97_11705.
3-Oxoacyl-[acyl-carrier protein] <=> (3R)-3-Hydroxyacyl-[acyl-carrier protein]. (3R)-3-Hydroxyacyl-[acyl-carrier protein] + NADP+ <=> 3-Oxoacyl-[acyl-carrier protein] + NADPH + H+ (R02767, EC 1.1.1.100). Catalysed by 3-oxoacyl-[acyl-carrier protein] reductase: fabG.
(3R)-3-Hydroxyacyl-[acyl-carrier protein] <=> trans-2,3-Dehydroacyl-[acyl-carrier protein]. (3R)-3-Hydroxyacyl-[acyl-carrier protein] <=> trans-2,3-Dehydroacyl-[acyl-carrier protein] + H2O (R10208, EC 4.2.1.59). Catalysed by 3-hydroxyacyl-[acyl-carrier-protein] dehydratase: fabZ.
trans-2,3-Dehydroacyl-[acyl-carrier protein] <=> Acyl-[acyl-carrier protein]. Acyl-[acyl-carrier protein] + NAD+ <=> trans-2,3-Dehydroacyl-[acyl-carrier protein] + NADH + H+ (R01403, EC 1.3.1.9). Catalysed by enoyl-[acyl-carrier protein] reductase / trans-2-enoyl-CoA reductase (NAD+): HRI97_08200.
Hexadecanoyl-[acp] + Malonyl-[acyl-carrier protein] => 3-Oxostearoyl-[acp]. Hexadecanoyl-[acp] + Malonyl-[acyl-carrier protein] <=> 3-Oxostearoyl-[acp] + Acyl-carrier protein + CO2 (R07762, EC 2.3.1.179, 2.3.1.41). Catalysed by 3-oxoacyl-[acyl-carrier-protein] synthase I: HRI97_11720; 3-oxoacyl-[acyl-carrier-protein] synthase II: fabF, HRI97_11705.
3-Oxostearoyl-[acp] <=> (3R)-3-Hydroxyoctadecanoyl-[acyl-carrier protein]. 3-Oxostearoyl-[acp] + NADPH + H+ <=> (3R)-3-Hydroxyoctadecanoyl-[acyl-carrier protein] + NADP+ (R07763, EC 1.1.1.100). Catalysed by 3-oxoacyl-[acyl-carrier protein] reductase: fabG.
(3R)-3-Hydroxyoctadecanoyl-[acyl-carrier protein] <=> (2E)-Octadecenoyl-[acp]. (3R)-3-Hydroxyoctadecanoyl-[acyl-carrier protein] <=> (2E)-Octadecenoyl-[acp] + H2O (R07764, EC 2.3.1.-, 4.2.1.-). Catalysed by 3-hydroxyacyl-[acyl-carrier-protein] dehydratase: fabZ.
Long-chain fatty acid => Long-chain acyl-CoA. ATP + Long-chain fatty acid + CoA <=> AMP + Diphosphate + Long-chain acyl-CoA (R00390, EC 6.2.1.3). Catalysed by long-chain-fatty-acid---CoA ligase: HRI97_02405, HRI97_04530, HRI97_11520.

[Other genes on the map]
acpP (HRI97_05835): acyl carrier protein [K02078]
HRI97_11895: acyl carrier protein [K02078]
HRI97_11900: acyl carrier protein [K02078]

[Modules complete in this genome]
beta-Oxidation, acyl-CoA synthesis (M00086)
Fatty acid biosynthesis, elongation (M00083)
